# Defb25
Organism: Mus musculus (translated from human by orthology)
Evidence: text mining, prediction, high-throughput screens or automatic expansion of pathway diagrams; not curated as such by hand
Identifier: Q30KN8
Protein name: Beta-defensin 25

Text-mined or predicted regulation:
1. Transcription factors without a cited paper, each regulates transcription of Defb25: Ctcf, Egr1 [PAZAR, DoRothEA confidence D]